NAD(+) biosynthesis in Longicatena caecimuris

Class: Cofactor biosynthesis. Proteins placed by automatic annotation (unreviewed entries).

Sub-pathway: nicotinate D-ribonucleotide from nicotinate
Step 1 of 1: nicotinate phosphoribosyltransferase (EC 6.3.4.21). Genes: EDD61_11119 (A0A4R3TB28)
  5-phospho-alpha-D-ribose 1-diphosphate + nicotinate + ATP + H2O = nicotinate beta-D-ribonucleotide + ADP + phosphate + diphosphate [RHEA:36163]

Sub-pathway: deamido-NAD(+) from nicotinate D-ribonucleotide
Step 1 of 1: nicotinate-nucleotide adenylyltransferase (EC 2.7.7.18); bis(5'-nucleosyl)-tetraphosphatase (symmetrical) (EC 3.6.1.41). Genes: nadD (EDD61_11383, A0A4R3TB60)
  nicotinate beta-D-ribonucleotide + ATP + H(+) = deamido-NAD(+) + diphosphate [RHEA:22860]
  P(1),P(4)-bis(5'-adenosyl) tetraphosphate + H2O = 2 ADP + 2 H(+) [RHEA:24252]

Sub-pathway: NAD(+) from deamido-NAD(+) (L-Gln route)
Step 1 of 1: NAD(+) synthase (glutamine-hydrolyzing) (EC 6.3.5.1). Genes: EDD61_10585 (A0A4R3TLJ0)
  deamido-NAD(+) + L-glutamine + ATP + H2O = L-glutamate + AMP + diphosphate + NAD(+) + H(+) [RHEA:24384]
